Lipoprotein biosynthesis (N-acyl transfer) in Marivita geojedonensis

Class: Protein modification. Proteins placed by automatic annotation (unreviewed entries).

Member: apolipoprotein N-acyltransferase (EC 2.3.1.269). Genes: lnt (MGEO_11670, A0A1X4NK57)
  N-terminal S-1,2-diacyl-sn-glyceryl-L-cysteinyl-[lipoprotein] + a glycerophospholipid = N-acyl-S-1,2-diacyl-sn-glyceryl-L-cysteinyl-[lipoprotein] + a 2-acyl-sn-glycero-3-phospholipid + H(+) [RHEA:48228]
